D-tagatose 6-phosphate degradation in Marinisporobacter balticus

Class: Carbohydrate metabolism. Proteins placed by automatic annotation (unreviewed entries).

Sub-pathway: D-glyceraldehyde 3-phosphate and glycerone phosphate from D-tagatose 6-phosphate
Step 1 of 2: tagatose-6-phosphate kinase (EC 2.7.1.144). Genes: EV214_1464 (A0A4R2K8K0), EV214_11562 (A0A4R2KIH5), rbsK (EV214_106117, A0A4R2KWQ5)
  D-tagatofuranose 6-phosphate + ATP = D-tagatofuranose 1,6-bisphosphate + ADP + H(+) [RHEA:12420]
